Alpha-ribazole biosynthesis in Methylobacterium tarhaniae

Class: Nucleoside biosynthesis. Proteins placed by automatic annotation (unreviewed entries).

Sub-pathway: alpha-ribazole from 5,6-dimethylbenzimidazole
Step 1 of 2: nicotinate-nucleotide--dimethylbenzimidazole phosphoribosyltransferase (EC 2.4.2.21). Genes: cobT (VQ03_03380, A0A0J6TAI6)
  5,6-dimethylbenzimidazole + nicotinate beta-D-ribonucleotide = alpha-ribazole 5'-phosphate + nicotinate + H(+) [RHEA:11196]
